EMBL GEMs Kitasatospora azatica KCTC 9699, a genome-scale metabolic model of Kitasatospora azatica KCTC 9699: subsystems with one or two reactions
The model file names no subsystems; reactions are grouped by the subsystem or pathway that their identifiers have in BiGG, VMH, KEGG or MetaCyc, so a group may be only a fragment of its pathway.

PHAs Metabolism
- (R)-3-Hydroxydodecanoyl-[acyl-carrier protein] + CoA <=> Acyl carrier protein + (R)-3-Hydroxydodecanoyl-CoA in the cytosol. 3 Hydroxyacyl ACPCoA Transacylase, no gene assigned.
- 3-Oxododecanoyl-CoA + H+ + NADPH <=> NADP+ + (R)-3-Hydroxydodecanoyl-CoA in the cytosol. R  Hydroxyacyl CoANADP oxidoreductase, encoded by WP_035851542.1.

Benzoate degradation
- CoA + 3-Oxoadipyl-CoA => Acetyl-CoA + Succinyl-CoA in the cytosol. 3-oxoadipyl-CoA thiolase (EC 2.3.1.174), encoded by WP_035840994.1.

Urea cycle and metabolism of amino groups
- 4-Aminobutanal + H2O + NADP+ => 4-Aminobutanoate + 2 H+ + NADPH in the cytosol. 4-Aminobutyraldehyde:NAD+ oxidoreductase (EC 1.2.1.3), encoded by WP_035851577.1.

Aminosugars metabolism
- N-Acetyl-D-glucosamine 6-phosphate <=> N-Acetyl-D-glucosamine 1-phosphate in the cytosol. Phosphoacetylglucosamine mutase (EC 5.4.2.3), encoded by WP_035848209.1.

Nucleotides
- DAMP + DATP <=> 2 DADP in the cytosol. Adenylate kinase (d form), encoded by WP_035848189.1.
- ATP + H+ + Sulfate => Adenosine 5'-phosphosulfate + Diphosphate in the cytosol. Sulfate adenylyltransferase (EC 2.7.7.4), encoded by WP_035850446.1 and WP_035850453.1.

Purine synthesis
- Adenosine + GTP => AMP + GDP + H+ in the cytosol. Adenosine kinase, encoded by WP_035850114.1.
- Adenosine + DGTP => AMP + DGDP + H+ in the cytosol. Adenosine kinase, encoded by WP_035850114.1.

Coenzymes and prosthetic groups
- 5-amino-1-(5-phospho-D-ribosyl)imidazole + H2O => 4-Amino-5-hydroxymethyl-2-methylpyrimidine + Glycolaldehyde + 0.5 O2 + Phosphate in the cytosol. 4 amino 5 hydroxymethyl 2 methylpyrimidine synthetase, encoded by WP_035847159.1.
- Dethiobiotin + 2 Sulfur => Biotin + H+ + Hydrogen sulfide in the cytosol. Biotin synthase (EC 2.8.1.6), encoded by WP_035839988.1.

IMP Biosynthesis
- 5-amino-1-(5-phospho-D-ribosyl)imidazole + CO2 <=> 5-amino-1-(5-phospho-D-ribosyl)imidazole-4-carboxylate + H+ in the cytosol. Phosphoribosylaminoimidazole carboxylase (EC 4.1.1.21), encoded by (WP_035848497.1 and WP_083977043.1) or (WP_035848598.1 and WP_083977043.1).

Glycerolipid metabolism
- D-Glyceraldehyde + H+ + NADPH => Glycerol + NADP+ in the cytosol. Alcohol dehydrogenase  glycerol  NADP (EC 1.1.1.72), encoded by WP_035853795.1 or WP_051970375.1.
- D-Glyceraldehyde + H2O + NAD+ => (R)-Glycerate + 2 H+ + NADH in the cytosol. D-Glyceraldehyde dehydrogenase (EC 1.2.1.3), encoded by WP_035844985.1 or WP_035848385.1 or WP_035850341.1 or WP_035851577.1.

Tryptophan metabolism
- H2O + NAD+ + Indole 3 acetaldehyde => 2 H+ + NADH + Indole 3 acetate in the cytosol. Aldehyde dehydrogenase (indole-3-acetaldehyde, NAD) (EC 1.2.1.3), encoded by WP_035844985.1.
- 2-Oxoglutarate + L-Tryptophan <=> L-Glutamate + Indolepyruvate in the cytosol. Tryptophan transaminase (EC 2.6.1.27), encoded by WP_035845192.1 or WP_035851334.1 or WP_051970162.1 or WP_083976177.1.

Purine metabolism
- Allantoin [extracellular space] + H+ [extracellular space] <=> Allantoin [cytosol] + H+ [cytosol]. Allantoin transport in via proton symport, encoded by WP_051969222.1 or WP_051970929.1.
- ATP + IDP => ADP + ITP in the cytosol. Nucleoside diphosphate kinase  ATPIDP (EC 2.7.4.6), encoded by WP_035849201.1.

Ubiquinone Biosynthesis
- 2-Demethylmenaquinone 8 + S-Adenosyl-L-methionine + H+ => S-Adenosyl-L-homocysteine + Menaquinol 8 in the cytosol. S-adenosylmethione:2-demthylmenaquinone methyltransferase (menaquinone 8), encoded by WP_035846543.1.

Alternate Carbon and Nitrogen source, Amines and Polyamines Metabolism
- Betaine aldehyde + H2O + NADP+ => Glycine betaine + 2 H+ + NADPH in the cytosol. Betaine-aldehyde dehydrogenase (EC 1.2.1.8), encoded by WP_035839437.1.

Secondary transporters
- 2-Dehydro-3-deoxy-D-gluconate [extracellular space] + H+ [extracellular space] <=> 2-Dehydro-3-deoxy-D-gluconate [cytosol] + H+ [cytosol]. 2-dehydro-3-deoxy-D-gluconate transport via proton symport, reversible, no gene assigned.
- H+ [extracellular space] + D-Sorbitol [extracellular space] => H+ [cytosol] + D-Sorbitol [cytosol]. D sorbitol transport in via proton symport, no gene assigned.

Folate biosynthesis
- Dihydroneopterin => Glycolaldehyde + 2 Amino 4 hydroxy 6 hydroxymethyl 7 8 dihydropteridine in the cytosol. Dihydroneopterin aldolase, no gene assigned.

UTP/CTP de novo Synthesis
- (S)-Dihydroorotate + Menaquinone 6 <=> Orotate + Menaquinol 6 in the cytosol. DHORD3 (EC 1.3.3.1), encoded by WP_035840790.1.

Phenylacetyl-CoA pathway
- CoA + 2 H2O + 1,2-Dihydroxy-1,2-dihydrophenylacetyl-CoA => (3S)-3-Hydroxyadipyl-CoA + Acetyl-CoA + H+ + H2 in the cytosol. 1,2-Dihydroxy-1,2-dihydrophenylacetyl-CoA Hydratase/Isomerase/Ketothiolase complex, encoded by WP_035840994.1 and WP_035841028.1 and WP_035845494.1.

Cellulose Metabolism
- 124 H2O + Celluose (n=500 repeating units, beta-1,4 glc) => 125 Cellulose (n=4 repeating units) in the extracellular space. Endoglucanase (beta-1,4 glc) (extracellular), encoded by WP_035847119.1.

Methane metabolism
- Formate + NAD+ => CO2 + NADH in the cytosol. Formate dehydrogenase (EC 1.2.1.2), encoded by WP_035845739.1 and WP_035848435.1.

Energy Metabolism
- 2 Flavodoxin reduced + H+ + NADH + 2 NADP+ <=> 2 Flavodoxin semi oxidized + NAD+ + 2 NADPH in the cytosol. Flavodoxin : nadp reductase, no gene assigned.

Photosynthesis
- H+ + NADP+ + 2 Reduced ferredoxin <=> NADPH + 2 Oxidized ferredoxin in the cytosol. Ferredoxin---NADP+ reductase (EC 1.18.1.2), no gene assigned.
- H+ + NADPH + 0.5 O2 => H2O + NADP+ in the cytosol. Mehler reaction (EC 1.6.3.2), encoded by WP_083976738.1.

Respiratory chain
- NADP+ + Reduced ferredoxin <=> H+ + NADPH + Oxidized ferredoxin in the cytosol. FRDO (EC 1.18.1.2), encoded by WP_035846607.1 and WP_035846609.1.
- D-Lactate + Menaquinone 6 => Pyruvate + Menaquinol 6 in the cytosol. LDH D1, encoded by WP_035842506.1.

One carbon pool by folate
- 5,6,7,8-Tetrahydrofolate + S Aminomethyldihydrolipoylprotein => 5,10-Methylenetetrahydrofolate + Ammonium + Dihydrolipolprotein in the cytosol. Glycine cleavage complex (EC 2.1.2.10), encoded by WP_035845916.1.

Terpenoid backbone biosynthesis
- Hydroxymethylglutaryl CoA => Acetoacetate + Acetyl-CoA in the cytosol. Hydroxymethylglutaryl-CoA lyase (EC 4.1.3.4), encoded by WP_083977077.1.

Fatty acid elongation
- Acetyl-CoA + 20 H+ + 7 Malonyl-CoA + 14 NADPH => 7 CO2 + 8 CoA + 6 H2O + Hexadecanoate (n-C16:0) + 14 NADP+ in the cytosol. B-ketoacyl synthetase (palmitate, n-C16:0) (EC 2.3.1.85), encoded by WP_035847368.1 and WP_035849435.1.

Laminarine Metabolism
- H2O + Laminaribiose => 2 D-Glucose in the cytosol. Laminaribiase, encoded by WP_035842972.1.
- 14 H2O + Laminarin (n=30 repeat units, beta -1,3 glc) => 15 Laminaribiose in the extracellular space. Laminarinase (extracellular), encoded by WP_035850467.1.

Inositol phosphate metabolism
- D-Glucose 6-phosphate => 1D-myo-Inositol 1-phosphate in the cytosol. Myo Inositol 1 phosphate synthase (EC 5.5.1.4), encoded by WP_035847227.1.

1 2 Propanediol Catabolism
- CoA + NAD+ + Propanal <=> H+ + NADH + Propanoyl-CoA in the cytosol. Methylmalonate-semialdehyde dehydrogenase (propanol) (EC 1.2.1.87), encoded by WP_051969901.1.

Inositol Metabolism
- CoA + Malonate semialdehyde + NAD+ => Acetyl-CoA + CO2 + NADH in the cytosol. Methylmalonate-semialdehyde dehydrogenase (malonic semialdehyde) (EC 1.2.1.27), encoded by WP_051969901.1.

Sugar Metabolism
- Maltoheptaose => Maltooligosyltrehalose in the cytosol. MOTS, encoded by WP_051970586.1.
- H2O + Maltooligosyltrehalose => Maltopentaose + Trehalose in the cytosol. MOTH, encoded by WP_035850396.1.

NAD Metabolism
- ATP + Deamino-NAD+ + L-Glutamine + H2O => AMP + L-Glutamate + H+ + NAD+ + Diphosphate in the cytosol. Nicotinate-mononucleotide adenylyltransferase (EC 6.3.5.1), encoded by WP_035849763.1.
- H2O + NMN => Phosphate + N Ribosylnicotinamide C11H15N2O5 in the cytosol. Nicotinamide ribonucleotide phosphohydrolase (EC 3.1.3.5), no gene assigned.

Nicotinate and nicotinamide metabolism
- H+ + Nicotinate + 5-Phospho-alpha-D-ribose 1-diphosphate => Nicotinate D-ribonucleotide + Diphosphate in the cytosol. NAPRTase (EC 2.4.2.11), encoded by WP_035848859.1.

Channel-type facilitator
- Nitrite [cytosol] => Nitrite [extracellular space]. Nitrite transport, extracellular, encoded by WP_035849127.1.

Other
- H+ + Ammonia <=> Ammonium in the cytosol. Ammomnium proton dissociation, spontaneous (no gene).

Biomass and maintenance functions
- ATP + H2O => ADP + H+ + Phosphate in the cytosol. Nucleoside-triphosphatase (ATP) (EC 3.6.4.9), encoded by WP_035845604.1 or WP_035847345.1 or WP_035851265.1 or WP_051970602.1.
- ATP + H2O => ADP + H+ + Phosphate in the cytosol. ATP maintenance requirement (EC 3.6.1.15, 3.6.1.3, 3.6.1.5), spontaneous (no gene).

Nitrite metabolism
- Nitrate + Reduced thioredoxin => H2O + Nitrite + Oxidized thioredoxin in the cytosol. NTRARz, encoded by WP_035846916.1.

Glutathione metabolism
- ATP + 2 H2O + 5-Oxoproline => ADP + L-Glutamate + H+ + Phosphate in the cytosol. 5-Oxoproline amidohydrolase (ATP-hydrolysing) (ir) (EC 3.5.2.9), encoded by WP_035844217.1.

Aromatic Acid Breakdown
- Phenylacetic acid [extracellular space] <=> Phenylacetic acid [periplasm]. Phenylacetic acid transport via outer membrane porin, encoded by WP_035839917.1 or WP_035848937.1.

Gluconeogenesis
- H+ + Pyruvate + Lipoamide => CO2 + S-Acetyldihydrolipoamide in the cytosol. Pyruvate dehydrogenase (lipoamide) (EC 1.2.4.1), encoded by WP_035844578.1 or WP_051970756.1 or (WP_035847246.1 and WP_035847247.1).
- CoA + S-Acetyldihydrolipoamide <=> Acetyl-CoA + Dihydrolipoamide in the cytosol. Pyruvate dehydrogenase (dihydrolipoamide) reversible (EC 2.3.1.12), encoded by WP_035853406.1.

Phenylalanine metabolism
- H2 + O2 + Phenylacetyl-CoA => 1,2-Dihydroxy-1,2-dihydrophenylacetyl-CoA in the cytosol. Phenylacetyl-CoA oxygenase/reductase, encoded by WP_035841223.1 and WP_035841225.1 and WP_035841227.1 and WP_035841229.1 and WP_035841232.1.

Respiration
- ATP + Diphosphate => ADP + Inorganic triphosphate in the cytosol. Polyphosphate kinase, encoded by WP_035840850.1 or WP_083976735.1.
- ATP + Phosphate => ADP + Diphosphate in the cytosol. Polyphosphate kinase, encoded by WP_035840850.1.

CoA Biosynthesis
- D-4'-Phosphopantothenate + ATP + L-Cysteine => N-((R)-4-Phosphopantothenoyl)-L-cysteine + AMP + H+ + Diphosphate in the cytosol. 4'-Phosphopantothenate:L-cysteine ligase (EC 6.3.2.5), encoded by WP_035843123.1.

Vitamin B6 metabolism
- O2 + Pyridoxine => Hydrogen peroxide + Pyridoxal in the cytosol. Pyridoxine oxidase (EC 1.4.3.5), encoded by WP_035853116.1.

Pyridoxine Metabolism
- 2 Hydrogen peroxide + Pyridoxamine => 2 H2O + Ammonium + 0.5 O2 + Pyridoxal in the cytosol. Pyridoxal oxidase (EC 1.4.3.5), encoded by WP_035853116.1.

Alternate Carbon source
- H2O + Raffinose => D-Fructose + Melibiose in the periplasm. Raffinose hydrolase (EC 3.2.1.26), no gene assigned.

Cofactor Metabolism
- Isochorismate + Succinic semialdehyde => 2-Succinyl-6-hydroxy-2,4-cyclohexadiene-1-carboxylate + Pyruvate in the cytosol. SHCHCS, no gene assigned.
- Fe2+ + Sirohydrochlorin 2 => 2 H+ + Siroheme in the cytosol. SHCHF2, encoded by WP_051969358.1.

Oxidoreduction of electron transfer metabolites
- H+ + NADPH + Succinyl-CoA <=> CoA + NADP+ + Succinic semialdehyde in the cytosol. Succinyl-coA reductase (NADPH) (EC 1.2.1.76), encoded by WP_035839463.1.

Cofactor and Prosthetic Group Metabolism
- Hydrogen peroxide + Reduced thioredoxin => 2 H2O + Oxidized thioredoxin in the cytosol. Hydrogen peroxide reductase (thioredoxin) (EC 1.11.1.16), encoded by (WP_035847225.1 and WP_035848918.1) or (WP_035848918.1 and WP_035850644.1).

Thiamine metabolism
- H2O + Thiamin => 4-Amino-5-hydroxymethyl-2-methylpyrimidine + 4-Methyl-5-(2-hydroxyethyl)-thiazole + H+ in the cytosol. Thiaminase (EC 3.5.99.2), encoded by WP_035847163.1.

Aminosugar metabolism
- H2O + UDP-N-acetyl-D-glucosamine => N-Acetyl-D-mannosamine + H+ + UDP in the cytosol. UDP-N-acetyl-D-glucosamine 2-epimerase (Hydrolysis) (EC 5.1.3.7), encoded by WP_083977159.1.

UREA CYCLE
- 2 H+ + H2O + Urea => CO2 + 2 Ammonium in the cytosol. Urease (EC 3.5.1.5), encoded by (WP_035839218.1 and WP_035839222.1 and WP_035852230.1) or (WP_035845021.1 and WP_035852230.1 and WP_051969774.1).